AGORA2 Pseudomonas mendocina EGD AQ5: Tetrahydrobiopterin metabolism
Organism: Pseudomonas mendocina EGD AQ5
4 reactions and 5 genes.
Reactions are grouped by the subsystem they have in other AGORA2 strains.

reaction | equation | compartment | EC | gene rule | PMID
GTPCI: GTP Cyclohydrolase I | GTP + Water → 7,8-dihydroneopterin 3-triphosphate(4-) + Formate + proton | cytoplasm | 3.5.4.16 | O203_RS45155 or O203_RS47590 or O203_RS25310 | -
THBPT4ACAMDASE: Tetrahydrobiopterin-4A-Carbinolamine Dehydratase | 4a-hydroxytetrahydrobiopterin → 6,7-dihydrobiopterin + Water | cytoplasm | - | O203_RS44295 | -
DHPR: 6, 7-Dihydropteridine Reductase | 6,7-dihydrobiopterin + proton + Nicotinamide adenine dinucleotide - reduced → Nicotinamide adenine dinucleotide + 5,6,7,8-tetrahydrobiopterin | cytoplasm | 1.5.1.34 | O203_RS36010 | -
r0398: NADPH:6, 7-Dihydropteridine Oxidoreductase Ec:1.5.1.34 | 6,7-dihydrobiopterin + proton + Nicotinamide adenine dinucleotide phosphate - reduced → Nicotinamide adenine dinucleotide phosphate + 5,6,7,8-tetrahydrobiopterin | cytoplasm | - | O203_RS36010 | -